Transport reactions in Physeter macrocephalus (part 10 of 19)
Subsystem of 9755 (GEMsforTrophicLevels), a genome-scale metabolic model of Physeter macrocephalus. It holds 4143 reactions and 602 genes.

- glycoursodeoxycholate [extracellular] + 2 Na+ [extracellular] → glycoursodeoxycholate [cytosol] + 2 Na+ [cytosol]. HMR_5438, encoded by SLC10A1 or SLC10A2. PMID 11076396, 11819755, 17404808, 6384004.
- bilirubin [extracellular] → bilirubin [cytosol]. HMR_5440, no gene assigned. PMID 12883891, 12856180, 11023036, 1554704, 18021224, 4553030, 793184, 8725559, 8781017, 12739169.
- citrate [extracellular] + H+ [extracellular] → citrate [cytosol] + H+ [cytosol]. HMR_5993, no gene assigned.
- citrate [extracellular] + Na+ [extracellular] → citrate [cytosol] + Na+ [cytosol]. HMR_5994, encoded by SLC13A5 or SLC13A2.
- citrate [extracellular] + 2 Na+ [extracellular] → citrate [cytosol] + 2 Na+ [cytosol]. HMR_5995, encoded by SLC13A2.
- citrate [extracellular] + 3 Na+ [extracellular] → citrate [cytosol] + 3 Na+ [cytosol]. HMR_5996, encoded by SLC13A3 or SLC7A6. PMID 12739168, 12915942.
- citrate [extracellular] + 4 Na+ [extracellular] → citrate [cytosol] + 4 Na+ [cytosol]. HMR_5997, encoded by SLC13A5. PMID 12915942.
- Na+ [extracellular] + Pi [extracellular] → Na+ [cytosol] + Pi [cytosol]. HMR_6057, encoded by SLC17A1. PMID 12811560.
- prostaglandin F2alpha [extracellular] → prostaglandin F2alpha [cytosol]. HMR_6247, encoded by SLCO2A1 or SLC22A3 or SLC22A2 or ENSPCTG00005003152. PMID 12883891, 12856180, 11023036, 1554704, 18021224, 4553030, 793184, 8725559, 8781017, 12739169.
- prostaglandin D2 [extracellular] → prostaglandin D2 [cytosol]. HMR_6266, encoded by SLCO2A1. PMID 12883891, 12856180, 11023036, 1554704, 18021224, 4553030, 793184, 8725559, 8781017, 12739169.
- ATP [cytosol] + H2O [cytosol] + lipoic acid [extracellular] + 2 Na+ [extracellular] → ADP [cytosol] + H+ [cytosol] + lipoic acid [cytosol] + 2 Na+ [cytosol] + Pi [cytosol]. HMR_6406, encoded by LOC102976226. PMID 16415531.
- alpha-tocotrienol [cytosol] ⇌ alpha-tocotrienol [extracellular]. HMR_6424, no gene assigned.
- gamma-tocotrienol [extracellular] → gamma-tocotrienol [cytosol]. HMR_6439, no gene assigned.
- gamma-tocotrienol [cytosol] ⇌ gamma-tocotrienol [endoplasmic reticulum]. HMR_6440, no gene assigned.
- gamma-tocopherol [cytosol] ⇌ gamma-tocopherol [extracellular]. HMR_6462, no gene assigned.
- alpha-tocopherol [cytosol] ⇌ alpha-tocopherol [extracellular]. HMR_6474, encoded by ENSPCTG00005005920 and SCARB1.
- FAD [cytosol] ⇌ FAD [extracellular]. HMR_6512, encoded by ENSPCTG00005002234 or ENSPCTG00005002242 or MTREX or PLPP1 or ENSPCTG00005007304 or SGPP1 or SGPP2 or PHPT1 or MTMR2 or TRNT1 or MTMR6 or MTMR1 or PLPP2 or LOC102991729. PMID 14977409, 17466261.
- hydrogen-cyanide [cytosol] ⇌ hydrogen-cyanide [extracellular]. HMR_6516, no gene assigned.
- retinol [extracellular] → retinol [cytosol]. HMR_6628, encoded by (RBP1 and STRA6 and RBP4) or (RBP2 and STRA6 and RBP4).
- retinol [cytosol] ⇌ retinol [endoplasmic reticulum]. HMR 6629, no gene assigned.
- benzo[a]pyrene [extracellular] → benzo[a]pyrene [cytosol]. HMR_7109, no gene assigned.
- naphthalene [extracellular] → naphthalene [cytosol]. HMR_7111, no gene assigned.
- aflatoxin B1 [extracellular] → aflatoxin B1 [cytosol]. HMR_7113, no gene assigned.
- trichloroethene [extracellular] → trichloroethene [cytosol]. HMR_7115, no gene assigned.
- bromobenzene [extracellular] → bromobenzene [cytosol]. HMR_7117, no gene assigned.
- 7,12-dimethylbenz[a]anthracene [extracellular] → 7,12-dimethylbenz[a]anthracene [cytosol]. HMR_7119, no gene assigned.
- 4-(n-nitrosomethylamino)-1-(3-pyridyl)-1-butanone [extracellular] → 4-(n-nitrosomethylamino)-1-(3-pyridyl)-1-butanone [cytosol]. HMR_7121, no gene assigned.
- 1-nitronaphthalene [extracellular] → 1-nitronaphthalene [cytosol]. HMR_7123, no gene assigned.
- 1,1-dichloroethylene [extracellular] → 1,1-dichloroethylene [cytosol]. HMR_7125, no gene assigned.
- 1,2-dibromoethane [extracellular] → 1,2-dibromoethane [cytosol]. HMR_7127, no gene assigned.
- heparan sulfate proteoglycan [Golgi apparatus] → heparan sulfate proteoglycan [extracellular]. HMR_7223, no gene assigned.
- heparan sulfate proteoglycan [extracellular] → heparan sulfate proteoglycan [lysosome]. HMR_7224, no gene assigned.
- xylitol [cytosol] ⇌ xylitol [extracellular]. HMR_7253, no gene assigned.
- keratan sulfate I [Golgi apparatus] → keratan sulfate I [extracellular]. HMR_7372, no gene assigned.
- keratan sulfate I [extracellular] → keratan sulfate I [lysosome]. HMR_7374, no gene assigned.
- keratan sulfate II (core 2-linked) [Golgi apparatus] → keratan sulfate II (core 2-linked) [extracellular]. HMR_7453, no gene assigned.
- keratan sulfate II (core 2-linked) [extracellular] → keratan sulfate II (core 2-linked) [lysosome]. HMR_7454, no gene assigned.
- keratan sulfate II (core 4-linked) [Golgi apparatus] → keratan sulfate II (core 4-linked) [extracellular]. HMR_7482, no gene assigned.
- keratan sulfate II (core 4-linked) [extracellular] → keratan sulfate II (core 4-linked) [lysosome]. HMR_7483, no gene assigned.
- chondroitin sulfate A (GalNAc4S-GlcA) proteoglycan [Golgi apparatus] → chondroitin sulfate A (GalNAc4S-GlcA) proteoglycan [extracellular]. HMR_7499, encoded by SLC29A2.
- chondroitin sulfate A (GalNAc4S-GlcA) proteoglycan [extracellular] → chondroitin sulfate A (GalNAc4S-GlcA) proteoglycan [lysosome]. HMR_7500, no gene assigned.
- chondroitin sulfate B - dermatan sulfate (IdoA2S-GalNAc4S) proteoglycan [Golgi apparatus] → chondroitin sulfate B - dermatan sulfate (IdoA2S-GalNAc4S) proteoglycan [extracellular]. HMR_7511, no gene assigned.
- chondroitin sulfate B - dermatan sulfate (IdoA2S-GalNAc4S) proteoglycan [extracellular] → chondroitin sulfate B - dermatan sulfate (IdoA2S-GalNAc4S) proteoglycan [lysosome]. HMR_7512, no gene assigned.
- chondroitin sulfate C (GalNAc6S-GlcA) proteoglycan [Golgi apparatus] → chondroitin sulfate C (GalNAc6S-GlcA) proteoglycan [extracellular]. HMR_7523, no gene assigned.
- chondroitin sulfate C (GalNAc6S-GlcA) proteoglycan [extracellular] → chondroitin sulfate C (GalNAc6S-GlcA) proteoglycan [lysosome]. HMR_7524, no gene assigned.
- chondroitin sulfate D (GlcNAc6S-GlcA2S) proteoglycan [Golgi apparatus] → chondroitin sulfate D (GlcNAc6S-GlcA2S) proteoglycan [extracellular]. HMR_7539, no gene assigned.
- chondroitin sulfate D (GlcNAc6S-GlcA2S) proteoglycan [extracellular] → chondroitin sulfate D (GlcNAc6S-GlcA2S) proteoglycan [lysosome]. HMR_7540, no gene assigned.
- chondroitin sulfate E (GalNAc4,6diS-GlcA) proteoglycan [Golgi apparatus] → chondroitin sulfate E (GalNAc4,6diS-GlcA) proteoglycan [extracellular]. HMR_7555, no gene assigned.
- chondroitin sulfate E (GalNAc4,6diS-GlcA) proteoglycan [extracellular] → chondroitin sulfate E (GalNAc4,6diS-GlcA) proteoglycan [lysosome]. HMR_7556, no gene assigned.
- PA6 [Golgi apparatus] → PA6 [extracellular]. HMR_7579, no gene assigned.
- PA6 [extracellular] → PA6 [lysosome]. HMR_7581, no gene assigned.
- n2m2nmasn [Golgi apparatus] ⇌ n2m2nmasn [extracellular]. HMR_7583, no gene assigned.
- n2m2nmasn [extracellular] → n2m2nmasn [lysosome]. HMR_7584, no gene assigned.
- 2-acetyl-1-alkyl-sn-glycero-3-phosphocholine [cytosol] ⇌ 2-acetyl-1-alkyl-sn-glycero-3-phosphocholine [extracellular]. HMR_7608, no gene assigned.
- 1-organyl-2-lyso-sn-glycero-3-phosphocholine [cytosol] ⇌ 1-organyl-2-lyso-sn-glycero-3-phosphocholine [extracellular]. HMR_7609, no gene assigned.
- 3 5-hydroxy-L-tryptophan [cytosol] + 2 ATP [cytosol] + 2 H2O [cytosol] → 3 5-hydroxy-L-tryptophan [extracellular] + 2 ADP [cytosol] + 2 H+ [cytosol] + 2 Pi [cytosol]. HMR_7634, encoded by SLC18A1 or SLC18A2.
- 3 adrenaline [cytosol] + 2 ATP [cytosol] + 2 H2O [cytosol] → 2 ADP [cytosol] + 3 adrenaline [extracellular] + 2 H+ [cytosol] + 2 Pi [cytosol]. HMR_7635, encoded by SLC18A1 or SLC18A2.
- adrenaline [cytosol] ⇌ adrenaline [extracellular]. HMR_9192, encoded by SLC22A2 or ENSPCTG00005003152 or SLC29A4.
- apoC-lys [cytosol] ⇌ apoC-lys [extracellular]. HMR_7660, no gene assigned.
- 1-methylnicotinamide [cytosol] + ATP [cytosol] + H2O [cytosol] → 1-methylnicotinamide [extracellular] + ADP [cytosol] + H+ [cytosol] + Pi [cytosol]. HMR_7679, no gene assigned.
- 1-methylnicotinamide [cytosol] ⇌ 1-methylnicotinamide [extracellular]. HMR_9618, encoded by SLC22A2 or ENSPCTG00005003152.
- cys-gly [extracellular] + 2 H+ [extracellular] → cys-gly [cytosol] + 2 H+ [cytosol]. HMR_7680, encoded by SLC15A2 or SLC15A1.
- PNP [cytosol] ⇌ PNP [extracellular]. HMR_7690, no gene assigned.
- ATP [cytosol] + cAMP [cytosol] + H2O [cytosol] → ADP [cytosol] + cAMP [extracellular] + H+ [cytosol] + Pi [cytosol]. HMR_7691, encoded by ABCC5 or LOC102975085 or ENSPCTG00005009733.
- ATP [cytosol] + cGMP [cytosol] + H2O [cytosol] → ADP [cytosol] + cGMP [extracellular] + H+ [cytosol] + Pi [cytosol]. HMR_7692, encoded by ABCC5 or LOC102975085 or ENSPCTG00005009733.
- heme [cytosol] ⇌ heme [extracellular]. HMR_7735, encoded by SLC46A1. PMID 17129779.
- NAD+ [cytosol] → NAD+ [extracellular]. HMR_7774, no gene assigned.
- ADP [cytosol] → ADP [extracellular]. HMR_7781, no gene assigned.
- CTP [cytosol] → CTP [extracellular]. HMR_7787, no gene assigned.
- CO [cytosol] ⇌ CO [extracellular]. HMR_7798, no gene assigned.
- ethanolamine [cytosol] ⇌ ethanolamine [extracellular]. HMR_7896, no gene assigned.
- ITP [cytosol] ⇌ ITP [extracellular]. HMR 7898, no gene assigned.
- dITP [cytosol] ⇌ dITP [extracellular]. HMR 7900, no gene assigned.
- hemoglobin [cytosol] ⇌ hemoglobin [extracellular]. HMR_7901, no gene assigned. PMID 12883891, 12856180, 11023036, 1554704, 18021224, 4553030, 793184, 8725559, 8781017, 12739169.
- Na+ [extracellular] + selenate [extracellular] → Na+ [cytosol] + selenate [cytosol]. HMR_7904, encoded by SLC13A1.
- ADP-ribose [cytosol] ⇌ ADP-ribose [extracellular]. HMR_7905, encoded by CD38.
- dihydroneopterin [cytosol] ⇌ dihydroneopterin [extracellular]. HMR 7906, no gene assigned.
- 6beta-hydroxytestosterone [cytosol] ⇌ 6beta-hydroxytestosterone [extracellular]. HMR_7961, no gene assigned.
- ATP [cytosol] + estrone-glucuronide [cytosol] + H2O [cytosol] → ADP [cytosol] + estrone-glucuronide [extracellular] + H+ [cytosol] + Pi [cytosol]. HMR_7964, encoded by ABCC3.
- androsterone-glucuronide [cytosol] + ATP [cytosol] + H2O [cytosol] → ADP [cytosol] + androsterone-glucuronide [extracellular] + H+ [cytosol] + Pi [cytosol]. HMR_7967, encoded by ABCC1.
- 5alpha-dihydrotestosterone-sulfate [cytosol] ⇌ 5alpha-dihydrotestosterone-sulfate [extracellular]. HMR_7975, no gene assigned.
- testosterone sulfate [cytosol] ⇌ testosterone sulfate [extracellular]. HMR_7979, no gene assigned.
- ATP [cytosol] + etiocholan-3alpha-ol-17-one 3-glucuronide [cytosol] + H2O [cytosol] → ADP [cytosol] + etiocholan-3alpha-ol-17-one 3-glucuronide [extracellular] + H+ [cytosol] + Pi [cytosol]. HMR_7982, encoded by ABCC1.
- 16-glucuronide-estriol [cytosol] + ATP [cytosol] + H2O [cytosol] → 16-glucuronide-estriol [extracellular] + ADP [cytosol] + H+ [cytosol] + Pi [cytosol]. HMR_7986, encoded by ABCC1.
- 5alpha-dihydrotestosterone-glucuronide [cytosol] + ATP [cytosol] + H2O [cytosol] → 5alpha-dihydrotestosterone-glucuronide [extracellular] + ADP [cytosol] + H+ [cytosol] + Pi [cytosol]. HMR_7990, encoded by ABCC1.
- vitamin D2 [cytosol] ⇌ vitamin D2 [extracellular]. HMR_7994, no gene assigned.
- 25-hydroxyvitamin D2 [cytosol] ⇌ 25-hydroxyvitamin D2 [extracellular]. HMR_7997, no gene assigned.
- calcidiol [cytosol] ⇌ calcidiol [extracellular]. HMR_8010, no gene assigned.
- [protein]-L-lysine [cytosol] ⇌ [protein]-L-lysine [extracellular]. HMR 8023, no gene assigned.
- [protein]-L-lysine [extracellular] ⇌ [protein]-L-lysine [nucleus]. Peptide (Lysine) Nuclear Transport via Diffusion (EC 3.1.4.17), no gene assigned.
- [protein]-L-lysine [cytosol] ⇌ [protein]-L-lysine [nucleus]. HMR_8024, no gene assigned.
- debrisoquin [cytosol] ⇌ debrisoquin [extracellular]. HMR_8031, encoded by SLC22A2.
- 4-hydroxy-debrisoquine [cytosol] ⇌ 4-hydroxy-debrisoquine [extracellular]. HMR_8033, no gene assigned.
- 4-nitrocatechol [cytosol] ⇌ 4-nitrocatechol [extracellular]. HMR_8035, no gene assigned.
- coumarin [cytosol] ⇌ coumarin [extracellular]. HMR_8039, no gene assigned.
- umbelliferone [cytosol] ⇌ umbelliferone [extracellular]. HMR_8041, no gene assigned.
- antipyrine [cytosol] ⇌ antipyrine [extracellular]. HMR_8042, no gene assigned.
- edaravone [cytosol] ⇌ edaravone [extracellular]. HMR_8044, no gene assigned.
- omeprazole [cytosol] ⇌ omeprazole [extracellular]. HMR_8045, no gene assigned.
- 5-hydroxy-omeprazole [cytosol] ⇌ 5-hydroxy-omeprazole [extracellular]. HMR_8047, no gene assigned.
- paclitaxel [cytosol] ⇌ paclitaxel [extracellular]. HMR_8048, no gene assigned.
- 6-hydroxypaclitaxel [cytosol] ⇌ 6-hydroxypaclitaxel [extracellular]. HMR_8050, no gene assigned.
- tolbutamide [cytosol] ⇌ tolbutamide [extracellular]. HMR_8051, no gene assigned.
- 4-hydroxy-tolbutamide [cytosol] ⇌ 4-hydroxy-tolbutamide [extracellular]. HMR_8053, no gene assigned.
- nifedipine [cytosol] ⇌ nifedipine [extracellular]. HMR_8054, no gene assigned.
- hydroxy-nifedipine [cytosol] ⇌ hydroxy-nifedipine [extracellular]. HMR 8056, no gene assigned.
- ebastine [cytosol] ⇌ ebastine [extracellular]. HMR_8057, no gene assigned.
- hydroxylated-ebastine [cytosol] ⇌ hydroxylated-ebastine [extracellular]. HMR_8061, no gene assigned.
- deoxyribose [cytosol] ⇌ deoxyribose [extracellular]. HMR_8073, no gene assigned.
- 2-methylcitrate [cytosol] ⇌ 2-methylcitrate [extracellular]. HMR_8079, no gene assigned.
- 3,4-dihydroxyphenylethyleneglycol [cytosol] ⇌ 3,4-dihydroxyphenylethyleneglycol [extracellular]. HMR_8080, no gene assigned.
- norepinephrine sulfate [cytosol] → norepinephrine sulfate [extracellular]. HMR_8095, no gene assigned.
- 4-nitrophenyl-sulfate [cytosol] ⇌ 4-nitrophenyl-sulfate [extracellular]. HMR_8101, no gene assigned.
- 4-pyridoxate [cytosol] + ATP [cytosol] + H2O [cytosol] → 4-pyridoxate [extracellular] + ADP [cytosol] + H+ [cytosol] + Pi [cytosol]. HMR_8103, no gene assigned.
- 5-alpha-dihydrotestosterone [cytosol] ⇌ 5-alpha-dihydrotestosterone [extracellular]. HMR_8104, no gene assigned.
- gal-glcnac-gal-globoside [cytosol] ⇌ gal-glcnac-gal-globoside [extracellular]. HMR_8154, no gene assigned.
- sialyl(1,3)-sialyl(2,6)-galactosylgloboside [cytosol] ⇌ sialyl(1,3)-sialyl(2,6)-galactosylgloboside [extracellular]. HMR_8158, no gene assigned.
- sialyl(2,3)-sialyl(2,6)-galactosylgloboside [cytosol] ⇌ sialyl(2,3)-sialyl(2,6)-galactosylgloboside [extracellular]. HMR_8161, no gene assigned.
- disialylgalactosylgloboside [cytosol] ⇌ disialylgalactosylgloboside [extracellular]. HMR_8164, no gene assigned.
- digalactosylceramidesulfate [cytosol] ⇌ digalactosylceramidesulfate [extracellular]. HMR_8214, no gene assigned.
- fucosyl-galactosylgloboside [cytosol] ⇌ fucosyl-galactosylgloboside [extracellular]. HMR_8223, no gene assigned.
- acetyl-CoA [cytosol] ⇌ acetyl-CoA [Golgi apparatus]. HMR_8225, encoded by SLC33A1.
- 9-O-acetylated-GD3 [cytosol] ⇌ 9-O-acetylated-GD3 [extracellular]. HMR_8229, no gene assigned.
- 9-O-acetylated-GT3 [cytosol] ⇌ 9-O-acetylated-GT3 [extracellular]. HMR_8231, no gene assigned.
- sphinganine-1-phosphate [cytosol] ⇌ sphinganine-1-phosphate [extracellular]. HMR_8240, no gene assigned.
- sphingosylphosphorylcholine [cytosol] ⇌ sphingosylphosphorylcholine [extracellular]. HMR_8247, no gene assigned.
- galgalgalthcrm heparan sulfate [cytosol] ⇌ galgalgalthcrm heparan sulfate [extracellular]. HMR_8253, no gene assigned.
- fucacgalfucgalacglcgalgluside heparan sulfate [cytosol] ⇌ fucacgalfucgalacglcgalgluside heparan sulfate [extracellular]. HMR_8266, no gene assigned.
- fucgalfucgalacglcgalgluside heparan sulfate [cytosol] ⇌ fucgalfucgalacglcgalgluside heparan sulfate [extracellular]. HMR_8270, no gene assigned.
- glycolipid [cytosol] ⇌ glycolipid [extracellular]. HMR_8273, no gene assigned.
- galfuc12gal14acglcgalgluside heparan sulfate [cytosol] ⇌ galfuc12gal14acglcgalgluside heparan sulfate [extracellular]. HMR_8283, no gene assigned.
- type III A glycolipid [cytosol] ⇌ type III A glycolipid [extracellular]. HMR_8290, no gene assigned.
- type IIIAb [cytosol] ⇌ type IIIAb [extracellular]. HMR_8297, no gene assigned.
- galfucgalacglcgal14acglcgalgluside heparan sulfate [cytosol] ⇌ galfucgalacglcgal14acglcgalgluside heparan sulfate [extracellular]. HMR_8300, no gene assigned.
- galgalfucfucgalacglcgalacglcgal14acglcgalgluside heparan sulfate [cytosol] ⇌ galgalfucfucgalacglcgalacglcgal14acglcgalgluside heparan sulfate [extracellular]. HMR_8304, no gene assigned.
- fucfucfucgalacglc13galacglcgal14acglcgalgluside heparan sulfate [cytosol] ⇌ fucfucfucgalacglc13galacglcgal14acglcgalgluside heparan sulfate [extracellular]. HMR_8311, no gene assigned.
- fucfuc132galacglcgal14acglcgalgluside heparan sulfate [cytosol] ⇌ fucfuc132galacglcgal14acglcgalgluside heparan sulfate [extracellular]. HMR_8313, no gene assigned.
- fucfucfucgalacglcgal14acglcgalgluside heparan sulfate [cytosol] ⇌ fucfucfucgalacglcgal14acglcgalgluside heparan sulfate [extracellular]. HMR_8315, no gene assigned.
- IV3Neu5Ac,III4Fuc-Lc4Cer [cytosol] ⇌ IV3Neu5Ac,III4Fuc-Lc4Cer [extracellular]. HMR_8321, no gene assigned.
- lacto-N-fucopentaosyl-III-ceramide [cytosol] ⇌ lacto-N-fucopentaosyl-III-ceramide [extracellular]. HMR_8324, no gene assigned.
- 3,8-LD1 [cytosol] ⇌ 3,8-LD1 [extracellular]. HMR_8329, no gene assigned.
- III3Fuc-nLc6Cer [cytosol] ⇌ III3Fuc-nLc6Cer [extracellular]. HMR_8336, no gene assigned.
- VI3NeuAc-nLc6Cer [cytosol] ⇌ VI3NeuAc-nLc6Cer [extracellular]. HMR_8339, no gene assigned.
- L-arabinose [cytosol] ⇌ L-arabinose [extracellular]. HMR_8340, no gene assigned.
- L-arabitol [cytosol] → L-arabitol [extracellular]. HMR_8343, no gene assigned.
- chitin-component [cytosol] ⇌ chitin-component [extracellular]. HMR 8374, no gene assigned.
- H2O2 [cytosol] ⇌ H2O2 [extracellular]. HMR_8408, no gene assigned.
- 2,6-dimethylheptanoyl-carnitine [cytosol] ⇌ 2,6-dimethylheptanoyl-carnitine [extracellular]. HMR_8420, no gene assigned.
- 1-alkyl-2-lysoglycerol-3-phosphocholine [cytosol] ⇌ 1-alkyl-2-lysoglycerol-3-phosphocholine [extracellular]. HMR_8520, no gene assigned.
- tyramine-O-sulfate [cytosol] → tyramine-O-sulfate [extracellular]. HMR_8536, no gene assigned.
- maltodecaose [cytosol] ⇌ maltodecaose [extracellular]. HMR 8567, no gene assigned.
- androsterone [cytosol] ⇌ androsterone [extracellular]. HMR_8593, no gene assigned.
- limonene [cytosol] ⇌ limonene [extracellular]. HMR_8595, no gene assigned.
- (-)-trans-carveol [cytosol] ⇌ (-)-trans-carveol [extracellular]. HMR_8597, no gene assigned.
- perillyl alcohol [cytosol] ⇌ perillyl alcohol [extracellular]. HMR_8599, no gene assigned.
- (+)-alpha-pinene [cytosol] ⇌ (+)-alpha-pinene [extracellular]. HMR_8600, no gene assigned.
- alpha-pinene-oxide [cytosol] ⇌ alpha-pinene-oxide [extracellular]. HMR_8602, no gene assigned.
- aquacob(III)alamin [extracellular] → aquacob(III)alamin [cytosol]. HMR_8612, no gene assigned.
- cytosine [cytosol] ⇌ cytosine [extracellular]. HMR_8636, encoded by SLC29A2.
- cortisol [cytosol] ⇌ cortisol [extracellular]. HMR_8678, no gene assigned.
- corticosterone [cytosol] ⇌ corticosterone [extracellular]. HMR_8679, no gene assigned.
- 3-mercaptolactate-cysteine-disulfide [cytosol] → 3-mercaptolactate-cysteine-disulfide [extracellular]. HMR_8686, no gene assigned.
- beta-carotene [cytosol] ⇌ beta-carotene [extracellular]. HMR_8696, no gene assigned.
- dopamine-3-O-sulfate [cytosol] → dopamine-3-O-sulfate [extracellular]. HMR_8723, no gene assigned.
- 3 Na+ [extracellular] + selenate [extracellular] → 3 Na+ [cytosol] + selenate [cytosol]. HMR_8732, encoded by SLC13A1.
- D-tagatose [extracellular] → D-tagatose [cytosol]. HMR_8760, no gene assigned.
- phenylacetylglutamine [cytosol] ⇌ phenylacetylglutamine [extracellular]. HMR_8797, no gene assigned.
- dehydroascorbic acid [cytosol] ⇌ dehydroascorbic acid [extracellular]. HMR_8846, encoded by SLC2A4 or SLC2A1.
- 3,5,3-triiodothyronine-4-sulfate [cytosol] → 3,5,3-triiodothyronine-4-sulfate [extracellular]. HMR_8849, no gene assigned.
- ATP [cytosol] + H2O [cytosol] + testosterone glucuronide [cytosol] → ADP [cytosol] + H+ [cytosol] + Pi [cytosol] + testosterone glucuronide [extracellular]. HMR_8850, encoded by ABCC1.
- testosterone [cytosol] ⇌ testosterone [extracellular]. HMR_8852, no gene assigned.
- 3 Na+ [extracellular] + thiosulfate [extracellular] → 3 Na+ [cytosol] + thiosulfate [cytosol]. HMR_8853, encoded by SLC13A1.
- thromboxane A2 [cytosol] ⇌ thromboxane A2 [extracellular]. HMR_8854, no gene assigned.
- 12-hydroxydodecanoic acid [cytosol] ⇌ 12-hydroxydodecanoic acid [extracellular]. HMR_8863, no gene assigned.
- 14-hydroxytetradecanoic acid [cytosol] ⇌ 14-hydroxytetradecanoic acid [extracellular]. HMR_8864, no gene assigned.
- 16-hydroxyhexadecanoic acid [cytosol] ⇌ 16-hydroxyhexadecanoic acid [extracellular]. HMR_8865, no gene assigned.
- 19-hydroxytestosterone [cytosol] ⇌ 19-hydroxytestosterone [extracellular]. HMR_8866, no gene assigned.
- aflatoxin B1-exo-8,9-epoxide [cytosol] ⇌ aflatoxin B1-exo-8,9-epoxide [extracellular]. HMR_8869, no gene assigned.
- estradiol-17beta [cytosol] ⇌ estradiol-17beta [extracellular]. HMR_8870, no gene assigned.
- IV3NeuAc,III3Fuc-nLc4Cer [cytosol] ⇌ IV3NeuAc,III3Fuc-nLc4Cer [extracellular]. HMR_8873, no gene assigned.
- globoside [cytosol] ⇌ globoside [extracellular]. HMR_8878, no gene assigned.
- GD1beta [cytosol] ⇌ GD1beta [extracellular]. HMR_8881, no gene assigned.
- GD1c [cytosol] ⇌ GD1c [extracellular]. HMR_8883, no gene assigned.
- betaine [extracellular] + 2 Na+ [extracellular] → betaine [cytosol] + 2 Na+ [cytosol]. HMR_8889, encoded by SLC6A12.
- ATP [cytosol] + H2O [cytosol] + K+ [extracellular] → ADP [cytosol] + H+ [cytosol] + K+ [cytosol] + Pi [cytosol]. HMR_8892 (EC 3.6.3.10), encoded by (ATP4B and ATP4A) or (ATP4B and ATP12A).
- glycerate [cytosol] → glycerate [extracellular]. HMR_8893, no gene assigned.
- GP1calpha [cytosol] ⇌ GP1calpha [extracellular]. HMR_8896, no gene assigned.
- GP1c [cytosol] ⇌ GP1c [extracellular]. HMR_8898, no gene assigned.
- GQ1balpha [cytosol] ⇌ GQ1balpha [extracellular]. HMR_8899, no gene assigned.
- GQ1b [cytosol] ⇌ GQ1b [extracellular]. HMR_8901, no gene assigned.
- GT1a [cytosol] ⇌ GT1a [extracellular]. HMR_8903, no gene assigned.
- 4-hydroxy-17beta-estradiol [cytosol] ⇌ 4-hydroxy-17beta-estradiol [extracellular]. HMR_8905, no gene assigned.
- 4-hydroxyphenylacetate [cytosol] ⇌ 4-hydroxyphenylacetate [extracellular]. HMR_8907, no gene assigned.
- lactose [Golgi apparatus] → lactose [cytosol]. HMR_8913, no gene assigned.
- lactose [cytosol] ⇌ lactose [lysosome]. HMR_8763, no gene assigned.
- Na+ [extracellular] + NH3 [cytosol] → Na+ [cytosol] + NH3 [extracellular]. HMR_8925, encoded by SLC9A3 or SLC9A2 or SLC9A1.
- (1R,2S)-naphthalene 1,2-oxide [cytosol] ⇌ (1R,2S)-naphthalene 1,2-oxide [extracellular]. HMR_8927, no gene assigned.
- progesterone [cytosol] ⇌ progesterone [extracellular]. HMR_8931, no gene assigned.
- XTP [cytosol] ⇌ XTP [extracellular]. HMR_9173, no gene assigned.
- itaconate [cytosol] ⇌ itaconate [extracellular]. HMR 9175, no gene assigned.
- estriol [cytosol] ⇌ estriol [extracellular]. HMR 9176, no gene assigned.
- D-arginine [cytosol] ⇌ D-arginine [extracellular]. HMR_9182, no gene assigned.
- ADP-glucose [cytosol] ⇌ ADP-glucose [extracellular]. HMR_9183, no gene assigned.
- ADP-mannose [cytosol] ⇌ ADP-mannose [extracellular]. HMR 9184, no gene assigned.
- D-ribulose [cytosol] ⇌ D-ribulose [extracellular]. HMR 9185, no gene assigned.
- glucose-1,6-bisphosphate [cytosol] ⇌ glucose-1,6-bisphosphate [extracellular]. HMR 9187, no gene assigned.
- hyodeoxycholate [cytosol] ⇌ hyodeoxycholate [extracellular]. HMR 9188, no gene assigned.
- glycodeoxycholate [cytosol] ⇌ glycodeoxycholate [extracellular]. HMR 9189, no gene assigned.
- agmatine [cytosol] ⇌ agmatine [extracellular]. HMR_9193, encoded by SLC22A2.
- Fe3+ [extracellular] → Fe3+ [cytosol]. HMR_9196, encoded by HEPH or SLC40A1.
- lipoic acid [extracellular] + 2 Na+ [extracellular] → lipoic acid [cytosol] + 2 Na+ [cytosol]. HMR 9608, encoded by LOC102976226.
- Na+ [extracellular] + succinate [extracellular] → Na+ [cytosol] + succinate [cytosol]. Na+/succinate symporter, encoded by SLC13A2.
- L-iduronic acid [cytosol] → L-iduronic acid [extracellular]. HMR_9636, no gene assigned.
- 5-deoxyadenosine [cytosol] ⇌ 5-deoxyadenosine [extracellular]. HMR_9637, no gene assigned.
- 4-aminobutanal [cytosol] ⇌ 4-aminobutanal [extracellular]. HMR 9638, no gene assigned.
- alloxan [cytosol] ⇌ alloxan [extracellular]. HMR 9639, no gene assigned.
- sphingosine [cytosol] ⇌ sphingosine [extracellular]. HMR_9641, no gene assigned.
- ADP-ribose-2-phosphate [cytosol] ⇌ ADP-ribose-2-phosphate [extracellular]. HMR 9642, no gene assigned.
- G00040 [cytosol] ⇌ G00040 [extracellular]. HMR_9643, no gene assigned.
- G00079 [cytosol] ⇌ G00079 [extracellular]. HMR 9644, no gene assigned.
- G00082 [cytosol] ⇌ G00082 [extracellular]. HMR_9645, no gene assigned.
- V3(NeuAc)2-Gb5Cer [cytosol] ⇌ V3(NeuAc)2-Gb5Cer [extracellular]. HMR 9647, no gene assigned.
- G00086 [cytosol] ⇌ G00086 [extracellular]. HMR_9651, no gene assigned.
- homovanillate [cytosol] → homovanillate [extracellular]. HMR 9652, no gene assigned.
- 4-hydroxyretinoic acid [cytosol] ⇌ 4-hydroxyretinoic acid [extracellular]. HMR 9656, no gene assigned.
- 3-deoxy-D-glycero-D-galacto-2-nonulosonic acid [cytosol] ⇌ 3-deoxy-D-glycero-D-galacto-2-nonulosonic acid [extracellular]. HMR 9657, no gene assigned.
- eumelanin [cytosol] ⇌ eumelanin [extracellular]. HMR_9659, no gene assigned.
- dolichol [cytosol] → dolichol [extracellular]. HMR 9720, no gene assigned.
- glycogen [cytosol] ⇌ glycogen [extracellular]. HMR_9728, no gene assigned.
- D-glucitol [cytosol] ⇌ D-glucitol [extracellular]. HMR_4312, encoded by COPB2 or COPG2 or COPA or ARCN1 or COPB1 or COPG1 or COPE.
- creatine-phosphate [mitochondria] → creatine-phosphate [cytosol]. HMR_8430, no gene assigned.
- creatine-phosphate [cytosol] ⇌ creatine-phosphate [extracellular]. Transport of Creatine Phosphate, Extracellular (Assumed Diffusion), no gene assigned.
- (S)-3-sulfolactate [mitochondria] → (S)-3-sulfolactate [cytosol]. HMR_8070, no gene assigned.
- (S)-3-sulfolactate [cytosol] → (S)-3-sulfolactate [extracellular]. HMR_8071, no gene assigned.
- SAM [cytosol] → SAM [mitochondria]. HMR_9015, encoded by SLC25A26. PMID 14674884.
- CDP [cytosol] → CDP [mitochondria]. HMR 9019, no gene assigned.
- FAD [cytosol] → FAD [mitochondria]. HMR_9020, encoded by SLC25A32. PMID 32166001.
- pentanoyl-CoA [cytosol] ⇌ pentanoyl-CoA [mitochondria]. HMR 0166, no gene assigned.
- heptanoyl-CoA [cytosol] ⇌ heptanoyl-CoA [mitochondria]. HMR 0172, no gene assigned.
- octanoyl-CoA [cytosol] ⇌ octanoyl-CoA [mitochondria]. HMR_0175, no gene assigned.
- nonanoyl-CoA [cytosol] ⇌ nonanoyl-CoA [mitochondria]. HMR 0178, no gene assigned.
- decanoyl-CoA [cytosol] ⇌ decanoyl-CoA [mitochondria]. HMR 0182, no gene assigned.
- undecanoyl-CoA [cytosol] ⇌ undecanoyl-CoA [mitochondria]. HMR 0185, no gene assigned.
- acyl-CoA pool [cytosol] → acyl-CoA pool [mitochondria]. HMR_0578, no gene assigned. PMID 1550861.
- CL pool [cytosol] ⇌ CL pool [mitochondria]. HMR 0587, no gene assigned.
- 5(S)-HPETE [cytosol] ⇌ 5(S)-HPETE [mitochondria]. HMR 0962, no gene assigned.
- 5-oxo-6-trans-LTB4 [cytosol] ⇌ 5-oxo-6-trans-LTB4 [mitochondria]. HMR_1145, no gene assigned.
- 3-oxo-10(R)-hydroxy-octadeca-(6E,8E,12Z)-trienoate [cytosol] ⇌ 3-oxo-10(R)-hydroxy-octadeca-(6E,8E,12Z)-trienoate [mitochondria]. HMR_1173, no gene assigned.
- 5-oxo-(6E)-12-epi-LTB4 [cytosol] ⇌ 5-oxo-(6E)-12-epi-LTB4 [mitochondria]. HMR_1187, no gene assigned.
- 3-oxo-10(S)-hydroxy-octadeca-(6E,8E,12Z)-trienoate [cytosol] ⇌ 3-oxo-10(S)-hydroxy-octadeca-(6E,8E,12Z)-trienoate [mitochondria]. HMR_1215, no gene assigned.
- 20-COOH-10,11-dihydro-LTB4 [cytosol] ⇌ 20-COOH-10,11-dihydro-LTB4 [mitochondria]. HMR 1243, no gene assigned.
- 10,11-dihydro-LTB4-CoA [cytosol] → 10,11-dihydro-LTB4-CoA [mitochondria]. HMR_1267, no gene assigned.
- 10,11-dihydro-12-epi-LTB4 [cytosol] ⇌ 10,11-dihydro-12-epi-LTB4 [mitochondria]. HMR 1284, no gene assigned.
- HMG-CoA [cytosol] ⇌ HMG-CoA [mitochondria]. HMR_1572, no gene assigned.
- 5beta-cholestan-3alpha,7alpha,12alpha-triol [cytosol] ⇌ 5beta-cholestan-3alpha,7alpha,12alpha-triol [mitochondria]. HMR_1602, no gene assigned. PMID 12543708.
- cholesterol-STAR [cytosol] ⇌ cholesterol-STAR [mitochondria]. HMR_1925, no gene assigned.
- isocaproic-aldehyde [mitochondria] → isocaproic-aldehyde [cytosol]. HMR_1930, no gene assigned.
- isocaproic-aldehyde [cytosol] ⇌ isocaproic-aldehyde [extracellular]. HMR_8100, no gene assigned.
- isocaproic-aldehyde [cytosol] ⇌ isocaproic-aldehyde [endoplasmic reticulum]. 4-Methylpentanal Transport, Endoplasmatic Reticulum, no gene assigned. PMID 8428987.
- pregnenolone [cytosol] ⇌ pregnenolone [mitochondria]. HMR_1936, no gene assigned.
- 11-deoxycortisol [cytosol] → 11-deoxycortisol [mitochondria]. HMR_1994, no gene assigned. PMID 15583024.
- cortisol [cytosol] ⇌ cortisol [mitochondria]. HMR_1997, no gene assigned.
- 11-deoxycorticosterone [cytosol] → 11-deoxycorticosterone [mitochondria]. HMR_2008, no gene assigned. PMID 15583024.
- aldosterone [mitochondria] → aldosterone [cytosol]. HMR_2012, no gene assigned.
- aldosterone [cytosol] ⇌ aldosterone [extracellular]. HMR_2013, no gene assigned.
- estrone-2,3-quinone [cytosol] ⇌ estrone-2,3-quinone [mitochondria]. HMR_2065, no gene assigned.
- estrone-3,4-quinone [cytosol] ⇌ estrone-3,4-quinone [mitochondria]. HMR_2080, no gene assigned.
- 17beta-estradiol-3,4-quinone [cytosol] + H+ [inner mitochondria] → 17beta-estradiol-3,4-quinone [mitochondria] + H+ [mitochondria]. HMR_2094, no gene assigned.
- 17beta-estradiol-2,3-quinone [cytosol] ⇌ 17beta-estradiol-2,3-quinone [mitochondria]. HMR_2105, no gene assigned.
- 2-methyl-3-oxopropanoate [cytosol] ⇌ 2-methyl-3-oxopropanoate [mitochondria]. HMR_3762, no gene assigned.
- methylmalonate [cytosol] ⇌ methylmalonate [mitochondria]. HMR_3789, no gene assigned.
- L-glutamate 5-semialdehyde [cytosol] ⇌ L-glutamate 5-semialdehyde [mitochondria]. HMR_3818, no gene assigned.
- H2O2 [cytosol] ⇌ H2O2 [mitochondria]. HMR_3946, no gene assigned.
- aminoacetone [mitochondria] → aminoacetone [cytosol]. HMR_3954, no gene assigned.
- aminoacetone [extracellular] ⇌ aminoacetone [cytosol]. Assumed Passive Diffusion into Extracellular Space, no gene assigned.
- thiamin-PP [cytosol] + H+ [inner mitochondria] → H+ [mitochondria] + thiamin-PP [mitochondria]. HMR_4205, no gene assigned.
- nicotinamide D-ribonucleotide [cytosol] ⇌ nicotinamide D-ribonucleotide [mitochondria]. HMR 4266, no gene assigned.
- phenylacetaldehyde [cytosol] + H+ [inner mitochondria] → H+ [mitochondria] + phenylacetaldehyde [mitochondria]. HMR_4684, no gene assigned.
- phenylacetaldehyde [cytosol] ⇌ phenylacetaldehyde [mitochondria]. Intracellular Transport of Pacald, no gene assigned.
- pantetheine [cytosol] ⇌ pantetheine [mitochondria]. HMR_4720, no gene assigned.
- N-pantothenoylcysteine [cytosol] ⇌ N-pantothenoylcysteine [mitochondria]. HMR_4729, no gene assigned.
- protoporphyrinogen IX [cytosol] → protoporphyrinogen IX [mitochondria]. HMR_4754, encoded by ABCB6.
- protoporphyrin [cytosol] ⇌ protoporphyrin [mitochondria]. HMR 4756, encoded by ABCB6.
- heme [cytosol] ⇌ heme [mitochondria]. HMR_4760, encoded by ABCB6. PMID 17785948.
- GDP [cytosol] + GTP [mitochondria] ⇌ GDP [mitochondria] + GTP [cytosol]. HMR_4843, encoded by ALDH3A1 or ALDH1A3 or ENSPCTG00005014156. PMID 11078702.
- dUMP [mitochondria] → dUMP [cytosol]. HMR_4850, no gene assigned. PMID 12657464, 14519855, 16194150.
- dUMP [cytosol] ⇌ dUMP [nucleus]. HMR_7859, no gene assigned.
- NH3 [cytosol] ⇌ NH3 [mitochondria]. HMR_4874, no gene assigned. PMID 3888072.
- H2O [cytosol] ⇌ H2O [mitochondria]. HMR_4888, encoded by AQP8. PMID 3888072, 4684694.
- O2 [cytosol] ⇌ O2 [mitochondria]. HMR_4898, no gene assigned.
- ATP [cytosol] + Pi [mitochondria] → ATP [mitochondria] + Pi [cytosol]. HMR_4905, no gene assigned. PMID 8132483.
- CoA [cytosol] ⇌ CoA [mitochondria]. HMR_4914, encoded by SLC25A42. PMID 14598172, 19429682.
- CO2 [cytosol] ⇌ CO2 [mitochondria]. HMR_4922, no gene assigned. PMID 3888072, 911815.
- urea [cytosol] ⇌ urea [mitochondria]. HMR_4951, encoded by AQP9. PMID 10505683, 10747366, 11546670, 12571750, 12856182, 8514890, 9124577.
- thymine [cytosol] → thymine [mitochondria]. HMR_4979, no gene assigned. PMID 12838422, 168203, 3728675, 8438778, 12006583, 14747464, 16595656, 17187757, 17279066, 6778226, 7479738, 7419607, 1260500.
- dGMP [mitochondria] → dGMP [cytosol]. HMR_4998, no gene assigned.
- dGMP [cytosol] ⇌ dGMP [lysosome]. HMR_8492, no gene assigned.
- dihydrothymine [mitochondria] → dihydrothymine [cytosol]. HMR_5014, no gene assigned. PMID 1260500.
- dihydrothymine [cytosol] + Na+ [cytosol] ⇌ Na+ [extracellular] + dihydrothymine [extracellular]. Transport of 5, 6-Dihydrothymine, Sodium Symport (EC 3.1.1.4), no gene assigned.
- dihydrothymine [cytosol] ⇌ dihydrothymine [extracellular]. Transport of 5, 6-Dihydrothymine, Diffusion (EC 3.1.1.4), no gene assigned.
- NH4+ [cytosol] ⇌ NH4+ [mitochondria]. HMR_5022, encoded by RHCG or RHAG or RHBG.
- guanosine [mitochondria] → guanosine [cytosol]. HMR_5036, encoded by SLC29A1. PMID 12838422, 12006583, 14747464, 16595656, 17187757, 17279066, 7479738.
- guanosine [cytosol] ⇌ guanosine [extracellular]. HMR_5037, encoded by SLC29A1 or SLC29A2. PMID 12838422, 12006583, 14747464, 16595656, 17187757, 17279066, 7479738.
- guanosine [extracellular] + Na+ [extracellular] → guanosine [cytosol] + Na+ [cytosol]. HMR_5129, encoded by SLC28A3 or SLC28A2. PMID 12856181, 10772724.
- guanosine [extracellular] + H+ [extracellular] ⇌ guanosine [cytosol] + H+ [cytosol]. Guanosine Transport in via Proton Symport Reversible, encoded by SLC28A3.
- guanosine [extracellular] + 2 Na+ [extracellular] → guanosine [cytosol] + 2 Na+ [cytosol]. HMR_6360, encoded by SLC28A3. PMID 12856181.
- Pi [cytosol] + H+ [inner mitochondria] → H+ [mitochondria] + Pi [mitochondria]. HMR_5043, encoded by SLC25A3. PMID 14598172, 18406340, 2670944, 8132483.
- mitoApo-[ACP] [cytosol] → mitoApo-[ACP] [mitochondria]. HMR_5222, no gene assigned.
- mitothioredoxin [cytosol] → mitothioredoxin [mitochondria]. HMR_5223, no gene assigned.
- STAR [mitochondria] → STAR [cytosol]. HMR_5225, no gene assigned.
- STAR [cytosol] → STAR [lysosome]. HMR_5224, no gene assigned.
- apocytochrome-C [cytosol] ⇌ apocytochrome-C [mitochondria]. HMR_5227, no gene assigned.
- dTMP [cytosol] ⇌ dTMP [mitochondria]. HMR_5304, no gene assigned. PMID 17124168.
- propanoyl-CoA [cytosol] ⇌ propanoyl-CoA [mitochondria]. HMR_5361, no gene assigned.
- ADP [cytosol] + ATP [mitochondria] ⇌ ADP [mitochondria] + ATP [cytosol]. HMR_6328, encoded by SLC25A4 or SLC25A6 or SLC25A5. PMID 1459, 18406340, 8132483, 14598172.
- ATP [mitochondria] + dATP [cytosol] → ATP [cytosol] + dATP [mitochondria]. HMR_6338, encoded by SLC25A19. PMID 14598172.
- ATP [mitochondria] + dGTP [cytosol] → ATP [cytosol] + dGTP [mitochondria]. HMR_6339, encoded by SLC25A19. PMID 14598172.
- ATP [mitochondria] + dUTP [cytosol] → ATP [cytosol] + dUTP [mitochondria]. HMR_6340, encoded by SLC25A19. PMID 14598172.
- ADP [mitochondria] + dATP [cytosol] → ADP [cytosol] + dATP [mitochondria]. HMR_6341, encoded by SLC25A19. PMID 14598172.
- ADP [mitochondria] + dGTP [cytosol] → ADP [cytosol] + dGTP [mitochondria]. HMR_6342, encoded by SLC25A19. PMID 14598172.
- ADP [mitochondria] + dUTP [cytosol] → ADP [cytosol] + dUTP [mitochondria]. HMR_6343, encoded by SLC25A19. PMID 14598172.
- dihydrolipoamide [cytosol] + H+ [inner mitochondria] → dihydrolipoamide [mitochondria] + H+ [mitochondria]. HMR 6408, no gene assigned.
- 3-carboxy-alpha-chromanol [cytosol] ⇌ 3-carboxy-alpha-chromanol [mitochondria]. HMR_6438, no gene assigned.
- gamma-carboxyethyl-hydroxychroman [mitochondria] → gamma-carboxyethyl-hydroxychroman [cytosol]. HMR_6454, no gene assigned.
- 5-carboxy-gamma-chromanol [mitochondria] + H+ [mitochondria] → 5-carboxy-gamma-chromanol [cytosol] + H+ [cytosol]. HMR_6455, no gene assigned.
- 13-carboxy-gamma-tocopherol [cytosol] → 13-carboxy-gamma-tocopherol [mitochondria]. HMR_6469, no gene assigned.
- FAD [mitochondria] + FADH2 [cytosol] ⇌ FAD [cytosol] + FADH2 [mitochondria]. HMR_6513, no gene assigned.
- hydrogen-cyanide [cytosol] ⇌ hydrogen-cyanide [mitochondria]. HMR_6517, no gene assigned.
- thioredoxin [cytosol] + H+ [inner mitochondria] → H+ [mitochondria] + thioredoxin [mitochondria]. HMR_6618, no gene assigned.
- oxidized thioredoxin [cytosol] + H+ [inner mitochondria] → H+ [mitochondria] + oxidized thioredoxin [mitochondria]. HMR_6620, no gene assigned.
- 4-hydroxybenzoate [cytosol] ⇌ 4-hydroxybenzoate [mitochondria]. HMR_6890, no gene assigned.
- all-trans-decaprenyl-diphosphate [cytosol] ⇌ all-trans-decaprenyl-diphosphate [mitochondria]. HMR_6902, no gene assigned.
- H+ [cytosol] → H+ [mitochondria]. HMR_7638, encoded by ENSPCTG00005001118 or SLC25A27 or SLC25A14 or UCP3 or LOC102978133.
- glyoxalate [cytosol] ⇌ glyoxalate [mitochondria]. HMR_7708, no gene assigned.
- succinyl-CoA [cytosol] + H+ [inner mitochondria] → H+ [mitochondria] + succinyl-CoA [mitochondria]. HMR 7757, encoded by DBI.
- SAH [cytosol] + SAM [mitochondria] ⇌ SAH [mitochondria] + SAM [cytosol]. HMR_7769, encoded by SLC25A26. PMID 14674884.